DNA replication in Paenibacillus glacialis

Class: Genetic information processing. Proteins placed by automatic annotation (unreviewed entries).

Member: ribonucleoside-diphosphate reductase (EC 1.17.4.1). Genes: PGLA_03815 (A0A162KEK5), PGLA_03810 (A0A168N4T7)
  a 2'-deoxyribonucleoside 5'-diphosphate + [thioredoxin]-disulfide + H2O = a ribonucleoside 5'-diphosphate + [thioredoxin]-dithiol [RHEA:23252]
